# External stimuli response > symbiont > lipid biosynthesis > palmitoyl-ACP thioesterase (FatM)

Organism: Pisum sativum
Source: MapMan bin assignment (PLAZA 5.0)

Genes assigned to this bin (1):
- Psat6g222800

Identifier: 26.10.3.1
Parent bin: External stimuli response > symbiont > lipid biosynthesis
